A KEGG organism pathway
Organism: Fragilariopsis cylindrus (Eukaryotes > Protists > Stramenopiles > Diatoms)
Derived from the reference map by orthology, which does not show that the pathway is active here.

Reaction sequence 1 (genes listed for only part of it):
Step 1: 5-Phospho-alpha-D-ribose 1-diphosphate <=> 1-(5-Phospho-D-ribosyl)-ATP. 1-(5-Phospho-D-ribosyl)-ATP + Diphosphate <=> ATP + 5-Phospho-alpha-D-ribose 1-diphosphate (R01071, EC 2.4.2.17). Catalysed by ATP phosphoribosyltransferase: FRACYDRAFT_226194.
Step 2: 1-(5-Phospho-D-ribosyl)-ATP => Phosphoribosyl-AMP. 1-(5-Phospho-D-ribosyl)-ATP + H2O <=> Phosphoribosyl-AMP + Diphosphate (R04035, EC 3.6.1.31). Catalysed by phosphoribosyl-ATP pyrophosphohydrolase / phosphoribosyl-AMP cyclohydrolase / histidinol dehydrogenase: FRACYDRAFT_177779.
Step 3: Phosphoribosyl-AMP => 5-(5-Phospho-D-ribosylaminoformimino)-1-(5-phosphoribosyl)-imidazole-4-carboxamide. Phosphoribosyl-AMP + H2O <=> 5-(5-Phospho-D-ribosylaminoformimino)-1-(5-phosphoribosyl)-imidazole-4-carboxamide (R04037, EC 3.5.4.19). Catalysed by phosphoribosyl-ATP pyrophosphohydrolase / phosphoribosyl-AMP cyclohydrolase / histidinol dehydrogenase: FRACYDRAFT_177779.
Step 4: 5-(5-Phospho-D-ribosylaminoformimino)-1-(5-phosphoribosyl)-imidazole-4-carboxamide <=> N-(5'-Phospho-D-1'-ribulosylformimino)-5-amino-1-(5''-phospho-D-ribosyl)-4-imidazolecarboxamide (R04640, EC 5.3.1.16). Catalysed by phosphoribosylformimino-5-aminoimidazole carboxamide ribotide isomerase: FRACYDRAFT_185542.
Step 5: N-(5'-Phospho-D-1'-ribulosylformimino)-5-amino-1-(5''-phospho-D-ribosyl)-4-imidazolecarboxamide => D-erythro-1-(Imidazol-4-yl)glycerol 3-phosphate. N-(5'-Phospho-D-1'-ribulosylformimino)-5-amino-1-(5''-phospho-D-ribosyl)-4-imidazolecarboxamide + L-Glutamine <=> D-erythro-1-(Imidazol-4-yl)glycerol 3-phosphate + 1-(5'-Phosphoribosyl)-5-amino-4-imidazolecarboxamide + L-Glutamate (R04558, EC 4.3.2.10). Catalysed by imidazole glycerol-phosphate synthase: FRACYDRAFT_195266.
Step 6: D-erythro-1-(Imidazol-4-yl)glycerol 3-phosphate => 3-(Imidazol-4-yl)-2-oxopropyl phosphate. D-erythro-1-(Imidazol-4-yl)glycerol 3-phosphate <=> 3-(Imidazol-4-yl)-2-oxopropyl phosphate + H2O (R03457, EC 4.2.1.19). Catalysed by imidazoleglycerol-phosphate dehydratase: FRACYDRAFT_223475.
Step 7: 3-(Imidazol-4-yl)-2-oxopropyl phosphate <=> L-Histidinol phosphate. L-Histidinol phosphate + 2-Oxoglutarate <=> 3-(Imidazol-4-yl)-2-oxopropyl phosphate + L-Glutamate (R03243, EC 2.6.1.9). Catalysed by histidinol-phosphate aminotransferase: FRACYDRAFT_178139.
Step 8: L-Histidinol phosphate => L-Histidinol. Reaction R03013. No gene is listed for this step.
Step 9: L-Histidinol => L-Histidinal. L-Histidinol + NAD+ <=> L-Histidinal + NADH + H+ (R03012, EC 1.1.1.23). Catalysed by phosphoribosyl-ATP pyrophosphohydrolase / phosphoribosyl-AMP cyclohydrolase / histidinol dehydrogenase: FRACYDRAFT_177779.
Step 10: L-Histidinal => L-Histidine. L-Histidinal + H2O + NAD+ <=> L-Histidine + NADH + H+ (R01163, EC 1.1.1.23). Catalysed by phosphoribosyl-ATP pyrophosphohydrolase / phosphoribosyl-AMP cyclohydrolase / histidinol dehydrogenase: FRACYDRAFT_177779.

Further reactions:
  Imidazole-4-acetaldehyde => Imidazole-4-acetate. Imidazole-4-acetaldehyde + NAD+ + H2O <=> Imidazole-4-acetate + NADH + H+ (R04065, EC 1.2.1.3). Catalysed by aldehyde dehydrogenase (NAD+): TMABA-DH (FRACYDRAFT_208181).
  N-Formyl-L-aspartate => L-Aspartate. N-Formyl-L-aspartate + H2O <=> Formate + L-Aspartate (R00526, EC 3.5.1.15). Catalysed by aspartoacylase: FRACYDRAFT_269769.
  Carnosine => L-Histidine. Carnosine + H2O <=> beta-Alanine + L-Histidine (R01166, EC 3.4.13.18). Catalysed by cytosolic nonspecific dipeptidase: FRACYDRAFT_236083.
  Histamine => Imidazole-4-acetaldehyde. Histamine + Oxygen + H2O <=> Imidazole-4-acetaldehyde + Ammonia + Hydrogen peroxide (R02150, EC 1.4.3.22). Catalysed by diamine oxidase: FRACYDRAFT_244491.
  N-Methylhistamine => Methylimidazole acetaldehyde. N-Methylhistamine + H2O + Oxygen <=> Methylimidazole acetaldehyde + Ammonia + Hydrogen peroxide (R04674, EC 1.4.3.22). Catalysed by diamine oxidase: FRACYDRAFT_244491.
  Carnosine => beta-Alanyl-N(pi)-methyl-L-histidine. S-Adenosyl-L-methionine + Carnosine <=> S-Adenosyl-L-homocysteine + beta-Alanyl-N(pi)-methyl-L-histidine (R02144, EC 2.1.1.22). Catalysed by carnosine N-methyltransferase: FRACYDRAFT_263932.

Compounds on the reference map, across all species:
L-Glutamate; 2-Oxoglutarate; L-Aspartate; 5-Phospho-alpha-D-ribose 1-diphosphate; L-Histidine; Carnosine; Histamine; N-Formimino-L-glutamate; Urocanate; L-Histidinol; N-Formyl-L-aspartate; N-Formyl-L-glutamate; L-Histidinol phosphate; N(pi)-Methyl-L-histidine; beta-Alanyl-N(pi)-methyl-L-histidine; 3-(Imidazol-4-yl)-2-oxopropyl phosphate; L-Histidinal; 1-(5-Phospho-D-ribosyl)-ATP; Phosphoribosyl-AMP; Imidazole-4-acetate; Imidazol-5-yl-pyruvate; N-Formimino-L-aspartate; 4-Imidazolone-5-propanoate; 1-(5-Phosphoribosyl)imidazole-4-acetate; D-erythro-1-(Imidazol-4-yl)glycerol 3-phosphate; 1-(5'-Phosphoribosyl)-5-amino-4-imidazolecarboxamide; 5-(5-Phospho-D-ribosylaminoformimino)-1-(5-phosphoribosyl)-imidazole-4-carboxamide; N-(5'-Phospho-D-1'-ribulosylformimino)-5-amino-1-(5''-phospho-D-ribosyl)-4-imidazolecarboxamide; N-Methylhistamine; Imidazole-4-acetaldehyde; (1-Ribosylimidazole)-4-acetate; 4-Imidazolone-5-acetate; 4-(beta-Acetylaminoethyl)imidazole; Hydantoin-5-propionate; Imidazole lactate; Ergothioneine; Thiourocanic acid; 4-Oxoglutaramate; Hercynine; Methylimidazole acetaldehyde; Methylimidazoleacetic acid; N-Carbamyl-L-glutamate; Isoglutamine; Formylisoglutamine; Dihydrourocanate; S-(Hercyn-2-yl)-L-cysteine S-oxide; gamma-L-Glutamyl-S-(hercyn-2-yl)-L-cysteine S-oxide

Name of this pathway: Histidine metabolism - Fragilariopsis cylindrus
KEGG pathway fcy00340
Class: Metabolism > Amino acid metabolism

Related pathways:
  Pentose phosphate pathway; Purine metabolism; Alanine, aspartate and glutamate metabolism
